Target: Suds3
Organism: Rattus norvegicus (translated from human by orthology)
Evidence: text mining, prediction, high-throughput screens or automatic expansion of pathway diagrams; not curated as such by hand
Identifier: A0A8I6AIA9

Text-mined or predicted regulation:
- E2f4 regulates transcription of Suds3 [HTRIdb, PAZAR, DoRothEA confidence D; PMID 17531812]
- Transcription factors without a cited paper, each regulates transcription of Suds3: A0A8I5ZMQ8 [ENCODE-proximal, PAZAR, DoRothEA confidence D]; A6HTZ6, Nr3c1, Rad21 [ENCODE-proximal]; A6IXY6, A6K7B1 [ENCODE-distal]; Elf5 [JASPAR, ReMap, DoRothEA confidence C]; Esr1, Ets1, Fos, Foxa1, Gata2, Hnf4a, Prdm14, Runx1, Tfap2c [PAZAR, DoRothEA confidence D]; Snapc4 [ReMap, DoRothEA confidence D]